EMBL GEMs Desulfotomaculum alkaliphilum DSM 12257: Inorganic Ion Transport and Metabolism
Organism: Desulfotomaculum alkaliphilum DSM 12257
26 reactions and 6 genes.
The model file names no subsystems; reactions are grouped by the subsystem or pathway that their identifiers have in BiGG, VMH, KEGG or MetaCyc, so a group may be only a fragment of its pathway.

reaction | equation | compartment | EC | gene rule | PMID
CLt3_2pp: Chloride transport out via proton antiport (2:1) (periplasm) | H+ [cytosol] + 2 Chloride [periplasm] -> 2 Chloride [cytosol] + H+ [periplasm] | several | - | - | -
COBALT2abcpp: Cobalt (Co+2) ABC transporter (periplasm) | ATP [cytosol] + Co2+ [cytosol] + H2O [cytosol] -> ADP [cytosol] + H+ [cytosol] + Phosphate [cytosol] + Co2+ [periplasm] | several | - | WP_051688234.1 | -
COBALT2t3pp: Cobalt (Co+2) transport out via proton antiport (periplasm) | Co2+ [cytosol] + H+ [periplasm] -> H+ [cytosol] + Co2+ [periplasm] | several | - | WP_034638617.1 | -
FEENTERabcpp: Fe-enterobactin transport via ABC system (periplasm) | ATP [cytosol] + H2O [cytosol] + Fe-enterobactin [periplasm] -> ADP [cytosol] + Fe-enterobactin [cytosol] + H+ [cytosol] + Phosphate [cytosol] | several | 3.6.3.34 | - | -
FEENTERR2: Fe-enterobactin reduction (Fe(III)-unloading) | 2 Fe-enterobactin + Reduced FMN -> 2 Enterochelin + 2 Fe2+ + FMN + 2 H+ | cytosol | - | - | -
FE2t3pp: Iron (Fe+2) transport out via proton antiport (periplasm) | Fe2+ [cytosol] + H+ [periplasm] -> H+ [cytosol] + Fe2+ [periplasm] | several | - | WP_034638617.1 | -
FE2abcpp: Iron (II) transport via ABC system (periplasm) | ATP [cytosol] + H2O [cytosol] + Fe2+ [periplasm] -> ADP [cytosol] + Fe2+ [cytosol] + H+ [cytosol] + Phosphate [cytosol] | several | - | WP_031513188.1 or WP_031516698.1 | -
FEENTERtex: Enterochelin transport (secretion periplasm) | Enterochelin [periplasm] + H+ [periplasm] -> H+ [cytosol] + Enterochelin [extracellular space] | several | - | - | -
HG2abcpp: Mercury (Hg+2) ABC transporter (periplasm) | ATP [cytosol] + H2O [cytosol] + Hg2+ [cytosol] -> ADP [cytosol] + H+ [cytosol] + Phosphate [cytosol] + Hg2+ [periplasm] | several | - | WP_051688234.1 | -
HG2t3pp: Mercury (Hg+2) transport out via proton antiport (periplasm) | Hg2+ [cytosol] + H+ [periplasm] -> H+ [cytosol] + Hg2+ [periplasm] | several | - | WP_034638617.1 | -
Kt2pp: Potassium transport in via proton symport (periplasm) | H+ [periplasm] + Potassium [periplasm] -> H+ [cytosol] + Potassium [cytosol] | several | - | WP_031513714.1 | -
MN2t3pp: Manganese (Mn+2) transport out via proton antiport (periplasm) | Mn2+ [cytosol] + H+ [periplasm] -> H+ [cytosol] + Mn2+ [periplasm] | several | - | WP_034638617.1 | -
MOBDabcpp: Molybdate transport via ABC system (periplasm) | ATP [cytosol] + H2O [cytosol] + Molybdate [periplasm] -> ADP [cytosol] + H+ [cytosol] + Molybdate [cytosol] + Phosphate [cytosol] | several | 3.6.3.29 | - | -
N2Otpp: Nitrious oxide transport (diffusion) | Nitrous oxide [periplasm] <-> Nitrous oxide [cytosol] | several | - | none (spontaneous) | -
NAt3_2pp: Sodium proton antiporter (H:NA is 2) (periplasm) | Sodium [cytosol] + 2 H+ [periplasm] -> 2 H+ [cytosol] + Sodium [periplasm] | several | - | WP_031513600.1 | -
NH4tpp: Ammonia reversible transport (periplasm) | Ammonium [periplasm] <-> Ammonium [cytosol] | several | - | none (spontaneous) | -
NI2abcpp: Nickle (Ni+2) ABC transporter (periplasm) | ATP [cytosol] + H2O [cytosol] + Nickel [cytosol] -> ADP [cytosol] + H+ [cytosol] + Phosphate [cytosol] + Nickel [periplasm] | several | 3.6.3.24 | WP_051688234.1 | -
NI2t3pp: Nickle (Ni+2) transport out via proton antiport (periplasm) | Nickel [cytosol] + H+ [periplasm] -> H+ [cytosol] + Nickel [periplasm] | several | - | WP_034638617.1 | -
SO4t2pp: Sulfate transport in via proton symport (periplasm to cytoplasm) | H+ [periplasm] + Sulfate [periplasm] -> H+ [cytosol] + Sulfate [cytosol] | several | - | - | -
ZN2abcpp: Zinc (Zn+2) ABC transporter, efflux (periplasm) | ATP [cytosol] + H2O [cytosol] + Zinc [cytosol] -> ADP [cytosol] + H+ [cytosol] + Phosphate [cytosol] + Zinc [periplasm] | several | 3.6.3.5 | WP_051688234.1 | -
ZN2t3pp: Zinc (Zn+2) transport out via proton antiport (periplasm) | Zinc [cytosol] + H+ [periplasm] -> H+ [cytosol] + Zinc [periplasm] | several | - | WP_034638617.1 | -
CD2abcpp: Cadmium (Cd+2) ABC transporter (periplasm) | ATP [cytosol] + Cadmium [cytosol] + H2O [cytosol] -> ADP [cytosol] + H+ [cytosol] + Phosphate [cytosol] + Cadmium [periplasm] | several | 3.6.3.46 | WP_051688234.1 | -
CD2tpp: Cadmium (+2) transport in via permease (no H+) | Cadmium [periplasm] -> Cadmium [cytosol] | several | - | - | -
CD2t3pp: Cadmium (Cd+2) transport out via proton antiport (periplasm) | Cadmium [cytosol] + H+ [periplasm] -> H+ [cytosol] + Cadmium [periplasm] | several | - | WP_034638617.1 | -
CU2abcpp: Copper (Cu+2) ABC transporter (periplasm) | ATP [cytosol] + Cu2+ [cytosol] + H2O [cytosol] -> ADP [cytosol] + H+ [cytosol] + Phosphate [cytosol] + Cu2+ [periplasm] | several | 3.6.3.4 | WP_051688234.1 | -
CU2tpp: Copper transport in via permease (no H+) | Cu2+ [periplasm] -> Cu2+ [cytosol] | several | - | - | -

Genes: WP_051688234.1, WP_034638617.1, WP_031513188.1, WP_031516698.1, WP_031513714.1, WP_031513600.1